2-deoxy-D-ribose 1-phosphate degradation in Alkalihalophilus pseudofirmus OF4

Class: Carbohydrate degradation. Proteins placed by automatic annotation (unreviewed entries).

Sub-pathway: D-glyceraldehyde 3-phosphate and acetaldehyde from 2-deoxy-alpha-D-ribose 1-phosphate
Step 2 of 2: deoxyribose-phosphate aldolase (EC 4.1.2.4). Genes: dra (BpOF4_13380, D3FXL6)
  2-deoxy-D-ribose 5-phosphate = D-glyceraldehyde 3-phosphate + acetaldehyde [RHEA:12821]
